Organism: Cannabis sativa

Inferred computationally, by protein orthology, from the curated rice pathway; names of forms and residue numbers follow that pathway's proteins.

Steps (the source gives no order):

1. Conversion of L-Phe into phenylpyruvate utilizing 2-oxo-glutarate
Reaction: L-Phe + 2OG -> L-Glu + phenylpyruvate
Takes place in: cytosol
Where:
  L-Phe = L-phenylalanine zwitterion
  2OG = 2-oxoglutarate(2-)
  L-Glu = L-glutamate(1-)
  phenylpyruvate = keto-phenylpyruvic acid

2. Conversion of cytosolic phenylacetaldehyde into phenylethanol
Reaction: Phenylacetaldehyde + NADH -> NAD+ + 2-phenylethanol
Takes place in: cytosol
Catalysed by: evm.TU.04.2345, alcohol dehydrogenase (NAD+) activity (EC 1.1.1.1)

Genes (1): evm.TU.04.2345

These steps make up the pathway: Phenylalanine degradation III
Plant Reactome R-CSC-1119267; GO: L-phenylalanine catabolic process (GO:0006559)

Part of: Amino acid catabolism